One subsystem of EMBL GEMs Arcobacter marinus SH 4D Col1, a genome-scale metabolic model of Arcobacter marinus SH 4D Col1: 45 reactions and 50 genes.
The model file names no subsystems; reactions are grouped by the subsystem or pathway that their identifiers have in BiGG, VMH, KEGG or MetaCyc, so a group may be only a fragment of its pathway.

reaction | equation | compartment | EC | gene rule | PMID
2 Phosphoglycolate transport inout via proton symport | H+ [extracellular space] + 2-Phosphoglycolate [extracellular space] <-> 2-Phosphoglycolate [cytosol] + H+ [cytosol] | several | - | - | -
5 Methylthio D ribose transport inout via proton symport | 5-Methylthio-D-ribose [extracellular space] + H+ [extracellular space] <-> 5-Methylthio-D-ribose [cytosol] + H+ [cytosol] | several | - | - | -
L aspartate reversible transport via proton symport | L-Aspartate [extracellular space] + H+ [extracellular space] <-> L-Aspartate [cytosol] + H+ [cytosol] | several | - | WP_079579906.1 | -
Cadmium transport out via ABC system | ATP [cytosol] + Cadmium [cytosol] + H2O [cytosol] -> ADP [cytosol] + H+ [cytosol] + Phosphate [cytosol] + Cadmium [extracellular space] | several | 3.6.3.46 | WP_079576944.1 or WP_079580293.1 | -
Citrate transport in via Ni complex | Citrate [extracellular space] + H+ [extracellular space] + Nickel [extracellular space] -> Citrate [cytosol] + H+ [cytosol] + Nickel [cytosol] | several | - | - | -
Cobalt (Co+2) transport via diffusion (extracellular to cytoplasm) | Co2+ [cytosol] <-> Co2+ [extracellular space] | several | - | - | -
Chromate transport out via proton antiport | H+ [extracellular space] + Chromate [cytosol] -> H+ [cytosol] + Chromate [extracellular space] | several | - | - | -
Copper export via ATPase | ATP [cytosol] + Cu2+ [cytosol] + H2O [cytosol] -> ADP [cytosol] + H+ [cytosol] + Phosphate [cytosol] + Cu2+ [extracellular space] | several | 3.6.3.4 | WP_079577353.1 or WP_079577418.1 | -
Cys Gly transport in via symport | Cys-Gly [extracellular space] + H+ [extracellular space] -> Cys-Gly [cytosol] + H+ [cytosol] | several | - | - | -
D-alanine transport via proton symport | D-Alanine [extracellular space] + H+ [extracellular space] <-> D-Alanine [cytosol] + H+ [cytosol] | several | - | WP_079578849.1 or WP_079579762.1 | -
Dodecanoate transport via proton symport | Dodecanoate (n-C12:0) [periplasm] + H+ [periplasm] -> Dodecanoate (n-C12:0) [cytosol] + H+ [cytosol] | several | - | - | -
D-serine transport via proton symport | H+ [extracellular space] + D-Serine [extracellular space] <-> H+ [cytosol] + D-Serine [cytosol] | several | - | WP_079579762.1 | -
Iron (II) transport via ABC system | ATP [cytosol] + H2O [cytosol] + Fe2+ [extracellular space] -> ADP [cytosol] + Fe2+ [cytosol] + H+ [cytosol] + Phosphate [cytosol] | several | - | WP_079576937.1 or WP_079579001.1 or (WP_079580059.1 and WP_079580083.1) | -
Iron (III) transport via ABC system | ATP [cytosol] + H2O [cytosol] + Fe3+ [extracellular space] -> ADP [cytosol] + Fe3+ [cytosol] + H+ [cytosol] + Phosphate [cytosol] | several | 3.6.3.30 | WP_079577083.1 and WP_079577084.1 and WP_079577085.1 | -
Formate transport in via proton symport | Formate [extracellular space] + H+ [extracellular space] -> Formate [cytosol] + H+ [cytosol] | several | - | WP_079577843.1 | -
D-gluconate transport via proton symport, reversible | D-Gluconate [extracellular space] + H+ [extracellular space] <-> D-Gluconate [cytosol] + H+ [cytosol] | several | - | WP_079579094.1 | -
L-glutamine transport via ABC system | ATP [cytosol] + H2O [cytosol] + L-Glutamine [extracellular space] -> ADP [cytosol] + L-Glutamine [cytosol] + H+ [cytosol] + Phosphate [cytosol] | several | 3.6.3.21 | WP_079578192.1 and WP_079578193.1 and WP_079578194.1 and WP_079578195.1 | -
L-glutamate transport via ABC system | ATP [cytosol] + H2O [cytosol] + L-Glutamate [extracellular space] -> ADP [cytosol] + L-Glutamate [cytosol] + H+ [cytosol] + Phosphate [cytosol] | several | 3.6.3.21 | WP_079577945.1 and WP_079578010.1 | -
L glutamate transport via proton symport  reversible | L-Glutamate [extracellular space] + H+ [extracellular space] <-> L-Glutamate [cytosol] + H+ [cytosol] | several | - | WP_079579906.1 | -
Glycine betaine transport via proton symport, reversible | Glycine betaine [extracellular space] + H+ [extracellular space] <-> Glycine betaine [cytosol] + H+ [cytosol] | several | - | WP_079579031.1 or WP_079580003.1 | -
Hexadecanoate transport via proton symport | H+ [periplasm] + Hexadecanoate (n-C16:0) [periplasm] -> H+ [cytosol] + Hexadecanoate (n-C16:0) [cytosol] | several | - | WP_079580159.1 | -
Ydroxyphenylacetate transport in via proton symporter | H+ [extracellular space] + 4-Hydroxyphenylacetate [extracellular space] <-> H+ [cytosol] + 4-Hydroxyphenylacetate [cytosol] | several | - | - | -
L isoleucine reversible transport via proton symport | H+ [extracellular space] + L-Isoleucine [extracellular space] <-> H+ [cytosol] + L-Isoleucine [cytosol] | several | - | WP_079577995.1 and WP_079577996.1 | -
L leucine reversible transport via proton symport | H+ [extracellular space] + L-Leucine [extracellular space] <-> H+ [cytosol] + L-Leucine [cytosol] | several | - | WP_079577995.1 and WP_079577996.1 | -
L lysine transport out via proton antiport reversible | L-Lysine [cytosol] + H+ [extracellular space] -> H+ [cytosol] + L-Lysine [extracellular space] | several | - | WP_079577154.1 or WP_079580142.1 | -
Malate HNa lactate antiporter | L-Lactate [cytosol] + Sodium [cytosol] + 2 H+ [extracellular space] + L-Malate [extracellular space] -> 2 H+ [cytosol] + L-Malate [cytosol] + L-Lactate [extracellular space] + Sodium [extracellular space] | several | - | WP_079577467.1 | -
L-methionine transport via ABC system | ATP [cytosol] + H2O [cytosol] + L-Methionine [extracellular space] -> ADP [cytosol] + H+ [cytosol] + L-Methionine [cytosol] + Phosphate [cytosol] | several | - | WP_079579917.1 and WP_079579918.1 and WP_079579919.1 | -
Magnesium transport in/out via permease (no H+) | Magnesium [extracellular space] -> Magnesium [cytosol] | several | - | WP_079576802.1 or WP_079576881.1 or WP_079579035.1 | -
Molybdate transport via ABC system | ATP [cytosol] + H2O [cytosol] + Molybdate [extracellular space] -> ADP [cytosol] + H+ [cytosol] + Molybdate [cytosol] + Phosphate [cytosol] | several | 3.6.3.29 | WP_079577828.1 and WP_079578945.1 and WP_079578949.1 and WP_079578951.1 | -
Sodium proton antiporter (H:NA is 2) | Sodium [cytosol] + 2 H+ [extracellular space] -> 2 H+ [cytosol] + Sodium [extracellular space] | several | - | WP_079577904.1 | -
Ammonia ireversible transport (periplasm) | H+ [periplasm] + Ammonium [periplasm] -> H+ [cytosol] + Ammonium [cytosol] | several | - | WP_079577703.1 | -
Nitrite transport in via proton symport, reversible | H+ [extracellular space] + Nitrite [extracellular space] <-> H+ [cytosol] + Nitrite [cytosol] | several | - | - | -
Octadecanoate transport via proton symport | H+ [periplasm] + Octadecanoate (n-C18:0) [periplasm] -> H+ [cytosol] + Octadecanoate (n-C18:0) [cytosol] | several | - | - | -
Octadecenoate transport via proton symport | H+ [periplasm] + Octadecenoate (n-C18:1) [periplasm] -> H+ [cytosol] + Octadecenoate (n-C18:1) [cytosol] | several | - | - | -
Phosphate transport via ABC system | ATP [cytosol] + H2O [cytosol] + Phosphate [extracellular space] -> ADP [cytosol] + H+ [cytosol] + 2 Phosphate [cytosol] | several | 3.6.3.27 | WP_079578781.1 or (WP_079578781.1 and WP_079578783.1 and WP_079578787.1 and WP_079578873.1) | -
Phosphate transport in/out via three Na+ symporter | 3 Sodium [extracellular space] + Phosphate [extracellular space] -> 3 Sodium [cytosol] + Phosphate [cytosol] | several | - | WP_079578430.1 | -
D O Phosphoserine transport inout via proton symport | H+ [extracellular space] + D-O-Phosphoserine [extracellular space] <-> H+ [cytosol] + D-O-Phosphoserine [cytosol] | several | - | - | -
Sulfate transport in via proton symport | H+ [extracellular space] + Sulfate [extracellular space] -> H+ [cytosol] + Sulfate [cytosol] | several | - | WP_079577714.1 | -
Sulfur diffusion | Sulfur [extracellular space] <-> Sulfur [cytosol] | several | - | none (spontaneous) | -
Sulfate transport via ABC system | ATP [cytosol] + H2O [cytosol] + Sulfate [extracellular space] -> ADP [cytosol] + H+ [cytosol] + Phosphate [cytosol] + Sulfate [cytosol] | several | 3.6.3.25 | WP_079577828.1 and WP_079578945.1 and WP_079578949.1 and WP_079578951.1 | -
Thiosulfate transport via ABC system | ATP [cytosol] + H2O [cytosol] + Thiosulfate [extracellular space] -> ADP [cytosol] + H+ [cytosol] + Phosphate [cytosol] + Thiosulfate [cytosol] | several | 3.6.3.25 | WP_079577828.1 and WP_079578945.1 and WP_079578949.1 and WP_079578951.1 | -
Tetradecanoate transport via proton symport | H+ [periplasm] + Tetradecanoate (n-C14:0) [periplasm] -> H+ [cytosol] + Tetradecanoate (n-C14:0) [cytosol] | several | - | - | -
L tyrosine reversible transport via proton symport | H+ [extracellular space] + L-Tyrosine [extracellular space] <-> H+ [cytosol] + L-Tyrosine [cytosol] | several | - | WP_079580038.1 | -
Uracil transport in via proton symport | H+ [extracellular space] + Uracil [extracellular space] -> H+ [cytosol] + Uracil [cytosol] | several | - | WP_079580281.1 | -
L valine reversible transport via proton symport | H+ [extracellular space] + L-Valine [extracellular space] <-> H+ [cytosol] + L-Valine [cytosol] | several | - | WP_079577995.1 and WP_079577996.1 | -

Subsystem: Transport